# Potri.010G101400 targets (part 2 of 2)

Organism: Populus trichocarpa
Source: PlantRegMap
Method: promoter motif matches that lie in conserved elements or pass the FunTFBS conservation filter

Targets with a motif in a conserved element, continued:
Potri.005G022600, Potri.008G145600, Potri.014G100600, Potri.013G140500, Potri.018G059300, Potri.002G244500, Potri.004G157900, Potri.006G063900, Potri.008G207200, Potri.011G025000, Potri.008G208600, Potri.002G124300, Potri.007G089200, Potri.009G010900, Potri.010G142200, Potri.016G061100, Potri.005G150800, Potri.012G107300, Potri.005G014200, Potri.001G200000, Potri.005G078300, Potri.016G002800, Potri.006G193700, Potri.013G139000, Potri.011G035400,
Potri.014G103500, Potri.004G110400, Potri.008G196400, Potri.006G108600, Potri.012G035200, Potri.014G054700, Potri.019G040500, Potri.012G111200, Potri.003G000400, Potri.002G249000, Potri.005G177100, Potri.007G078100, Potri.003G091300, Potri.008G155700, Potri.006G204000, Potri.013G047200, Potri.005G165500, Potri.019G093200, Potri.006G116100, Potri.011G125600, Potri.006G152200, Potri.008G202900, Potri.018G058200, Potri.006G246900, Potri.001G019200,
Potri.012G145800, Potri.005G005400, Potri.001G255500, Potri.014G151900, Potri.001G072800, Potri.015G038100, Potri.013G151800, Potri.001G080100, Potri.014G163100, Potri.018G033200, Potri.016G056500, Potri.010G005700, Potri.008G065500, Potri.005G072400, Potri.007G057600, Potri.002G044800, Potri.018G103700, Potri.T122400, Potri.003G142700, Potri.001G396400, Potri.001G370600, Potri.005G141200, Potri.T012800, Potri.003G095300, Potri.002G068800,
Potri.006G220100, Potri.016G128100, Potri.013G085200, Potri.010G167800, Potri.011G066100, Potri.008G070300, Potri.005G187400, Potri.011G003800, Potri.001G157800, Potri.018G126100, Potri.013G047100, Potri.010G164500, Potri.008G130800, Potri.006G050600, Potri.008G152600, Potri.010G149900, Potri.T061100, Potri.012G094400, Potri.013G093200, Potri.012G064900, Potri.017G110100, Potri.010G111300, Potri.018G051900, Potri.010G216000, Potri.012G025200,
Potri.018G008200, Potri.006G033500, Potri.007G140500, Potri.014G149600, Potri.014G013400, Potri.010G160200, Potri.008G106500, Potri.005G003400, Potri.008G058600, Potri.019G104500, Potri.006G077000, Potri.019G059100, Potri.002G197300, Potri.007G146400, Potri.016G058100, Potri.012G088400, Potri.019G126300, Potri.006G053400, Potri.003G219700, Potri.004G074300, Potri.014G055800, Potri.009G130000, Potri.006G236500, Potri.018G099100, Potri.008G004400,
Potri.012G040200, Potri.018G116000, Potri.005G226600, Potri.001G097700, Potri.014G012200, Potri.010G101400, Potri.012G044900, Potri.011G047500, Potri.001G067300, Potri.010G175300, Potri.017G099600, Potri.003G024000, Potri.001G048100, Potri.015G047500, Potri.010G221300, Potri.011G073900, Potri.006G048600, Potri.009G167800, Potri.005G013000, Potri.002G257900, Potri.007G078900, Potri.015G003300, Potri.008G101400, Potri.007G138600, Potri.001G008300,
Potri.004G131100, Potri.002G050000, Potri.013G032200, Potri.019G103700, Potri.002G255900, Potri.010G022400, Potri.003G180600, Potri.008G073800, Potri.017G022800, Potri.014G060200, Potri.001G169500, Potri.012G118700, Potri.003G096300, Potri.006G190600, Potri.007G043300, Potri.018G144100, Potri.016G073400, Potri.002G223400, Potri.013G130100, Potri.006G015800, Potri.006G120500, Potri.003G146800, Potri.015G080400, Potri.017G017600, Potri.002G058700,
Potri.004G129900, Potri.017G075400, Potri.010G013300, Potri.002G083600, Potri.013G113700, Potri.001G000500, Potri.004G110700, Potri.006G050200, Potri.005G133000, Potri.006G189200, Potri.001G155000, Potri.001G282600, Potri.012G073400, Potri.018G047700, Potri.018G024300, Potri.006G202500, Potri.006G126800, Potri.018G110100, Potri.006G010700, Potri.007G026300, Potri.011G051200, Potri.002G173100, Potri.018G092900, Potri.002G126600, Potri.T143400,
Potri.008G149700, Potri.009G085400, Potri.018G079700, Potri.015G069800, Potri.001G285700, Potri.009G111900, Potri.002G258600, Potri.001G190300, Potri.012G069500, Potri.007G128900, Potri.008G149500, Potri.001G039300, Potri.001G184800, Potri.001G356100, Potri.010G014800, Potri.018G046900, Potri.010G129100, Potri.006G136600, Potri.018G029200, Potri.014G029500, Potri.019G082900, Potri.003G195300, Potri.003G040100, Potri.005G181800, Potri.004G161100,
Potri.014G111200, Potri.014G031100, Potri.002G090100, Potri.003G116600, Potri.018G120100, Potri.007G097100, Potri.007G091100, Potri.007G088000, Potri.003G036900, Potri.013G090600, Potri.006G084600, Potri.008G122600, Potri.T071000, Potri.006G203800, Potri.017G059100, Potri.001G448100, Potri.006G222900, Potri.007G048700, Potri.012G133400, Potri.008G028800, Potri.002G140200, Potri.008G107400, Potri.008G191600, Potri.007G091600, Potri.019G058300,
Potri.003G074100, Potri.002G137000, Potri.004G050200, Potri.013G114900, Potri.006G018600, Potri.003G156500, Potri.018G073200, Potri.009G037800, Potri.003G041100, Potri.T012500, Potri.014G181800, Potri.013G103700, Potri.010G188600, Potri.006G160400, Potri.010G076800, Potri.003G093200, Potri.007G071600, Potri.011G116400, Potri.003G098400, Potri.005G187000, Potri.004G143200, Potri.008G046300, Potri.001G117000, Potri.013G028200, Potri.011G157100,
Potri.018G106900, Potri.011G153400, Potri.013G015200, Potri.007G006900, Potri.001G052500, Potri.004G207700, Potri.001G414600, Potri.008G224300, Potri.003G064700, Potri.001G053000, Potri.004G041300, Potri.001G120200, Potri.007G018800, Potri.006G057700, Potri.001G188500, Potri.001G079300, Potri.009G071600, Potri.001G300900, Potri.001G097200, Potri.008G158600, Potri.017G090800, Potri.004G034300, Potri.006G060000, Potri.006G104700, Potri.018G123200,
Potri.002G153700, Potri.001G292600, Potri.005G188700, Potri.010G009500, Potri.T050500, Potri.006G276000, Potri.002G005100, Potri.008G133500, Potri.011G023700, Potri.009G026100, Potri.018G070900, Potri.003G119300, Potri.009G081700, Potri.002G124800, Potri.017G143600, Potri.012G089100, Potri.002G011700, Potri.009G150300, Potri.005G121100, Potri.010G004000, Potri.007G032000, Potri.005G140900, Potri.004G152700, Potri.007G036100, Potri.005G083700,
Potri.011G108500, Potri.001G100800, Potri.T079300, Potri.006G210800, Potri.005G151200, Potri.009G149300, Potri.007G020400, Potri.009G078100, Potri.007G076500, Potri.008G209300, Potri.015G036300, Potri.010G091900, Potri.005G113600, Potri.008G120100, Potri.017G137600, Potri.013G118500, Potri.018G128000, Potri.013G031300, Potri.014G066100, Potri.004G066500, Potri.005G139200, Potri.018G036800, Potri.013G022300, Potri.006G267900, Potri.011G112100,
Potri.016G126200, Potri.002G190700, Potri.003G042300, Potri.005G112300, Potri.016G059000, Potri.015G083300, Potri.001G123400, Potri.T073400, Potri.006G168000, Potri.005G171800, Potri.001G055500, Potri.015G013700, Potri.018G091500, Potri.010G038500, Potri.010G144100, Potri.008G006100, Potri.013G148600, Potri.002G177800, Potri.T017000, Potri.009G086600, Potri.018G091600, Potri.004G139400, Potri.001G160900, Potri.009G057200, Potri.001G157700,
Potri.015G118300, Potri.007G145000, Potri.015G141700, Potri.001G228000, Potri.005G130700, Potri.018G020400, Potri.008G142100, Potri.010G224600, Potri.014G196800, Potri.004G126800, Potri.008G214200, Potri.006G120400, Potri.014G046400, Potri.001G126700, Potri.T091100, Potri.004G095200, Potri.007G116400, Potri.010G248700, Potri.006G204500, Potri.002G115800, Potri.003G122400, Potri.012G027300, Potri.007G105200, Potri.009G148300, Potri.014G165000,
Potri.004G141400, Potri.006G139300, Potri.011G109900, Potri.012G076500, Potri.005G130400, Potri.009G157400, Potri.009G006100, Potri.005G202400, Potri.008G154300, Potri.009G102900, Potri.005G057200, Potri.004G109300, Potri.001G331400, Potri.019G075500, Potri.004G035700, Potri.003G195700, Potri.007G006400, Potri.010G216800, Potri.005G131600, Potri.011G125400, Potri.003G189700, Potri.008G126100, Potri.009G152800, Potri.006G247000, Potri.006G208900,
Potri.002G145100, Potri.011G049700, Potri.001G079800, Potri.005G166100, Potri.019G112300, Potri.013G154100, Potri.004G047900, Potri.017G031900, Potri.008G198800, Potri.006G105900, Potri.001G189500, Potri.001G089900, Potri.008G090500, Potri.006G054600, Potri.007G011000, Potri.018G067000, Potri.005G249700, Potri.001G353400, Potri.006G053100, Potri.013G150900, Potri.013G131000, Potri.015G128700, Potri.002G094900, Potri.011G031200, Potri.009G132500,
Potri.007G126500, Potri.011G070500, Potri.008G225200, Potri.006G141100, Potri.005G124900, Potri.016G025200, Potri.007G092200, Potri.014G118900, Potri.007G040800, Potri.001G188600, Potri.013G080900, Potri.003G047800, Potri.006G110700, Potri.012G128100, Potri.001G004600, Potri.019G103000, Potri.013G132200, Potri.008G204100, Potri.014G144100, Potri.006G255500, Potri.008G139600, Potri.009G028100, Potri.007G013300, Potri.011G131900, Potri.010G000800,
Potri.010G212800, Potri.006G224800, Potri.006G059100, Potri.008G223000, Potri.001G046700, Potri.018G043900, Potri.019G102200, Potri.T018800, Potri.012G017400, Potri.007G070900, Potri.001G396300, Potri.012G009500, Potri.009G029500, Potri.002G143800, Potri.001G026600, Potri.006G045700, Potri.006G193600, Potri.002G133500, Potri.002G143600, Potri.004G206200, Potri.010G080900, Potri.009G039700, Potri.013G153100, Potri.001G161000, Potri.009G155700,
Potri.008G044600, Potri.006G169800, Potri.016G031700, Potri.016G007800, Potri.003G019200, Potri.008G103300, Potri.010G002500, Potri.003G079800, Potri.010G036200, Potri.011G043800, Potri.008G040900, Potri.002G244100, Potri.018G111300, Potri.006G073300, Potri.006G245200, Potri.017G071300, Potri.007G042600, Potri.007G144900, Potri.011G048800, Potri.008G202800, Potri.005G231900, Potri.004G005400, Potri.001G269600, Potri.018G054900, Potri.013G138500,
Potri.008G101200, Potri.005G184500, Potri.018G036400, Potri.006G246300, Potri.014G029700, Potri.007G118100, Potri.014G113400, Potri.004G204300, Potri.007G131000, Potri.009G167500, Potri.013G030100, Potri.018G127700, Potri.001G169900, Potri.008G142700, Potri.005G067900, Potri.018G097000, Potri.008G154200, Potri.008G090900, Potri.008G081600, Potri.010G249700, Potri.016G007000, Potri.003G078000, Potri.002G174400, Potri.006G101300, Potri.008G130600,
Potri.005G157800, Potri.014G039100, Potri.T141100, Potri.013G008200, Potri.012G059900, Potri.013G148400, Potri.016G006800, Potri.016G072000, Potri.010G130400, Potri.010G162000, Potri.018G094300, Potri.007G056700, Potri.007G101200, Potri.014G052600, Potri.015G129200, Potri.002G208800, Potri.003G074300, Potri.001G384600, Potri.005G224700, Potri.012G124500, Potri.007G027000, Potri.002G229200, Potri.008G166100, Potri.006G221100, Potri.009G047700,
Potri.012G120000, Potri.006G231800, Potri.005G177200, Potri.018G080800, Potri.001G343600, Potri.011G139700, Potri.T024100, Potri.006G225100, Potri.001G273600, Potri.010G081300, Potri.011G011100, Potri.002G096300, Potri.006G118300, Potri.018G026500, Potri.004G182900, Potri.006G114900, Potri.014G096700, Potri.018G123300, Potri.001G197600, Potri.009G069200, Potri.010G129000, Potri.002G057000, Potri.012G138200, Potri.009G051200, Potri.001G057400,
Potri.012G075900, Potri.002G053000, Potri.010G015900, Potri.001G267900, Potri.009G064800, Potri.004G145800, Potri.006G195100, Potri.006G205100, Potri.005G140700, Potri.017G113700, Potri.001G239300, Potri.001G285800, Potri.003G112800, Potri.006G073900, Potri.002G003300, Potri.006G081000, Potri.001G341600, Potri.010G184400, Potri.001G087600, Potri.004G118700, Potri.006G010400, Potri.013G053900, Potri.013G120400, Potri.001G083100, Potri.006G263100,
Potri.003G030600, Potri.006G132400, Potri.013G010600, Potri.018G127000, Potri.016G077900, Potri.016G008400, Potri.008G188700, Potri.T114500, Potri.008G174000, Potri.019G082000, Potri.005G218400, Potri.018G074200, Potri.T152100, Potri.013G004300, Potri.009G061500, Potri.004G013600, Potri.002G143300, Potri.006G190700, Potri.011G095600, Potri.001G058600, Potri.018G125300, Potri.006G127700, Potri.001G151400, Potri.T105300, Potri.006G048800,
Potri.008G182600, Potri.T016600, Potri.007G110600, Potri.001G196400, Potri.005G037600, Potri.001G085800, Potri.019G122100, Potri.010G096800, Potri.002G165800, Potri.008G120600, Potri.019G060400, Potri.010G105000, Potri.003G030700, Potri.005G125600, Potri.013G011600, Potri.T106300, Potri.018G077000, Potri.006G209500, Potri.003G063400, Potri.002G158400, Potri.004G049900, Potri.004G234300, Potri.001G344500, Potri.017G056800, Potri.006G194900,
Potri.004G084100, Potri.018G128400, Potri.012G065500, Potri.008G041900, Potri.014G058300, Potri.001G309500, Potri.004G119400, Potri.010G212300, Potri.008G090100, Potri.019G058600, Potri.015G009300, Potri.012G008900, Potri.010G130000, Potri.010G039800, Potri.014G150300, Potri.009G159300, Potri.012G058400, Potri.006G245600, Potri.002G238700, Potri.001G470500, Potri.003G131300, Potri.001G243600, Potri.003G094600, Potri.009G143700, Potri.001G026100,
Potri.009G050900, Potri.013G035100, Potri.003G163600, Potri.010G160600, Potri.003G159600, Potri.004G059800, Potri.006G063600, Potri.006G235300, Potri.001G252500, Potri.001G460400, Potri.016G141400, Potri.002G048300, Potri.009G107900, Potri.018G071300, Potri.008G025600, Potri.001G276700, Potri.011G151200, Potri.010G098900, Potri.014G185500, Potri.009G062100, Potri.015G050900, Potri.015G071000, Potri.001G121800, Potri.008G118500, Potri.010G201700,
Potri.014G031300, Potri.001G455300, Potri.002G258500, Potri.T069000, Potri.018G074300, Potri.001G155100, Potri.009G113200, Potri.003G169400, Potri.010G229400, Potri.007G003900, Potri.010G188200, Potri.008G141000, Potri.010G114300, Potri.008G149600, Potri.010G199600, Potri.007G128200, Potri.005G165400, Potri.006G144300, Potri.017G062000, Potri.012G057600, Potri.001G244400, Potri.002G098100, Potri.019G103800, Potri.015G104600, Potri.001G060800,
Potri.005G251100, Potri.014G186200, Potri.006G048300, Potri.001G075600, Potri.004G071100, Potri.002G129500, Potri.009G030600, Potri.010G044300, Potri.014G188000, Potri.004G095500, Potri.001G367900, Potri.018G075900, Potri.019G082700, Potri.007G028800, Potri.005G142200, Potri.013G064500, Potri.005G083000, Potri.016G092200, Potri.010G234600, Potri.005G230800, Potri.007G006300, Potri.010G238400, Potri.013G144000, Potri.009G053900, Potri.T003400,
Potri.015G006200, Potri.010G152300, Potri.015G139000, Potri.007G071300, Potri.003G043000, Potri.019G049400, Potri.006G202000, Potri.003G082400, Potri.003G196100, Potri.001G387700, Potri.001G137700, Potri.001G170800, Potri.T071500, Potri.001G052300, Potri.002G089900, Potri.016G058000, Potri.010G102300, Potri.003G077400, Potri.006G114400, Potri.001G270000, Potri.001G179300, Potri.018G146300, Potri.006G048400, Potri.011G069500, Potri.T157400,
Potri.013G042900, Potri.005G060800, Potri.012G087000, Potri.011G167600, Potri.012G028800, Potri.018G035000, Potri.012G028200, Potri.004G228900, Potri.006G252300, Potri.017G041500, Potri.012G128700, Potri.005G116800, Potri.T063500, Potri.015G072500, Potri.009G044100, Potri.002G133300, Potri.012G061400, Potri.004G229600, Potri.004G227800, Potri.004G233600, Potri.007G123900, Potri.006G191600, Potri.002G087700, Potri.009G056400, Potri.013G115500,
Potri.014G089700, Potri.001G353100, Potri.012G043400, Potri.011G094100, Potri.001G258700, Potri.002G126100, Potri.004G086900, Potri.008G012600, Potri.007G126300, Potri.006G280500, Potri.001G256700, Potri.006G219300, Potri.001G116600, Potri.T144900, Potri.006G263700, Potri.011G168000, Potri.018G054700, Potri.010G090800, Potri.001G113000, Potri.015G075200, Potri.010G095500, Potri.014G101700, Potri.001G142900, Potri.001G200100, Potri.016G111300,
Potri.014G168400, Potri.002G033300, Potri.001G109200, Potri.001G170500, Potri.004G227000, Potri.004G189000, Potri.005G216300, Potri.018G102100, Potri.005G018800, Potri.019G003500, Potri.008G164400, Potri.010G234000, Potri.002G102700, Potri.005G133400, Potri.007G129100, Potri.016G072300, Potri.006G193300, Potri.004G072000, Potri.017G073900, Potri.008G079800, Potri.010G019000, Potri.002G089400, Potri.018G142500, Potri.014G027300, Potri.001G318600,
Potri.009G108000, Potri.001G184100, Potri.005G161100, Potri.016G040600, Potri.T079200, Potri.010G101100, Potri.013G035900, Potri.017G095900, Potri.017G137400, Potri.016G062900, Potri.006G179500, Potri.006G101400, Potri.017G095300, Potri.006G091600, Potri.014G003000, Potri.015G147800, Potri.001G091000, Potri.008G156700, Potri.003G110100, Potri.003G091800, Potri.001G175200, Potri.001G166100, Potri.012G127800, Potri.006G233100, Potri.009G131700,
Potri.T048700, Potri.015G064100, Potri.002G125000, Potri.006G254700, Potri.T074500, Potri.003G110600, Potri.010G167900, Potri.011G070900, Potri.014G029400, Potri.002G147200, Potri.001G122600, Potri.006G056400, Potri.018G095900, Potri.009G062300, Potri.010G176500, Potri.013G118000, Potri.015G090900, Potri.016G068000, Potri.004G046800, Potri.008G050300, Potri.002G072900, Potri.004G199100, Potri.007G046200, Potri.013G114800, Potri.004G222500,
Potri.013G050100, Potri.002G123500, Potri.001G406700, Potri.008G211300, Potri.001G364500, Potri.016G101100, Potri.006G273300, Potri.007G002400, Potri.017G150200, Potri.017G013500, Potri.010G088300, Potri.006G180100, Potri.014G031500, Potri.006G144100, Potri.006G188900, Potri.003G203300, Potri.008G142400, Potri.017G082000, Potri.006G115800, Potri.008G071600, Potri.010G111700, Potri.010G070800, Potri.013G001400, Potri.018G007900, Potri.008G040500,
Potri.012G110400, Potri.001G156600, Potri.002G047700, Potri.005G164700, Potri.015G014300, Potri.019G042300, Potri.004G109800, Potri.003G155300, Potri.006G137800, Potri.011G149800, Potri.010G171100, Potri.005G033000, Potri.008G191400, Potri.011G042800, Potri.019G068400, Potri.015G127400, Potri.008G057300, Potri.006G237400, Potri.019G043200, Potri.015G035900, Potri.014G126700, Potri.007G126700, Potri.013G067900, Potri.001G448500, Potri.006G073800,
Potri.001G243000, Potri.002G211400, Potri.006G221800, Potri.T068800, Potri.008G069400, Potri.004G065900, Potri.012G025600, Potri.002G113900, Potri.018G121300, Potri.018G079400, Potri.011G081200, Potri.002G203800, Potri.004G060900, Potri.013G026500, Potri.006G083200, Potri.005G226800, Potri.006G115400, Potri.010G084300, Potri.012G059100, Potri.016G049400, Potri.008G089800, Potri.003G049800, Potri.008G200200, Potri.007G136300, Potri.005G032900,
Potri.002G163400, Potri.009G039500, Potri.001G392400, Potri.017G101300, Potri.005G081900, Potri.008G135300, Potri.009G097200, Potri.001G089100, Potri.012G104400, Potri.016G031000, Potri.004G174400, Potri.007G055500, Potri.012G020600, Potri.018G103500, Potri.008G152100, Potri.001G055100, Potri.001G267800, Potri.017G076400, Potri.010G221500, Potri.009G116900, Potri.004G014800, Potri.010G020600, Potri.006G126200, Potri.008G101500, Potri.018G105700,
Potri.006G132100, Potri.005G138700, Potri.006G092800, Potri.008G211500, Potri.015G062500, Potri.011G078800, Potri.004G013400, Potri.005G205700, Potri.006G255200, Potri.003G117500, Potri.013G009600, Potri.016G055400, Potri.T123000, Potri.003G113000, Potri.010G042400, Potri.001G351000, Potri.003G220100, Potri.010G222300, Potri.001G346600, Potri.014G031200, Potri.014G159300, Potri.001G172700, Potri.005G012400, Potri.009G112300, Potri.018G133900,
Potri.010G164600, Potri.010G080800, Potri.013G161600, Potri.015G146200, Potri.012G038500, Potri.006G063000, Potri.011G120100, Potri.005G147100, Potri.012G026500, Potri.017G088000, Potri.008G226200, Potri.005G038100, Potri.004G170700, Potri.008G010400, Potri.002G024300, Potri.007G007100, Potri.009G064000, Potri.010G146700, Potri.008G115400, Potri.009G154400, Potri.012G014500, Potri.013G011400, Potri.005G145800, Potri.018G082900, Potri.008G087600,
Potri.005G132400, Potri.019G079500, Potri.014G087700, Potri.003G056200, Potri.008G012200, Potri.001G111600, Potri.005G096100, Potri.006G240200, Potri.013G026400, Potri.006G235000, Potri.018G039700, Potri.016G010200, Potri.002G221100, Potri.015G133400, Potri.019G130300, Potri.007G044800, Potri.016G040500, Potri.001G169100, Potri.013G003400, Potri.008G150600, Potri.016G136500, Potri.005G212700, Potri.013G039000, Potri.003G194700, Potri.010G091500,
Potri.013G115600, Potri.012G132300, Potri.007G063300, Potri.014G020200, Potri.018G023900, Potri.009G031500, Potri.019G018100, Potri.016G088800, Potri.009G092800, Potri.002G185900, Potri.006G151600, Potri.018G008000, Potri.017G054100, Potri.007G077000, Potri.003G060300, Potri.006G206000, Potri.006G226900, Potri.001G089500
